A KEGG organism pathway
Organism: Yersinia similis (Prokaryotes > Bacteria > Enterobacteria > Yersinia)
Derived from the reference map by orthology, which does not show that the pathway is active here.

[Reaction sequence 1]
1. L-Aspartate => Iminoaspartate. L-Aspartate + Oxygen <=> Iminoaspartate + Hydrogen peroxide (R00481, EC 1.4.3.16). Catalysed by L-aspartate oxidase: BF17_00880. Alternatively: L-Aspartate + NAD+ <=> Iminoaspartate + NADH + H+ (R07410, EC 1.4.1.21). Catalysed by aspartate dehydrogenase: BF17_03510. Alternatively: L-Aspartate + NADP+ <=> Iminoaspartate + NADPH + H+ (R07407, EC 1.4.1.21). Catalysed by aspartate dehydrogenase: BF17_03510.
2. Iminoaspartate => Quinolinate. Quinolinate + 2 H2O + Orthophosphate <=> Iminoaspartate + Glycerone phosphate (R04292, EC 2.5.1.72). Catalysed by quinolinate synthase: BF17_14700.
3. Quinolinate => Nicotinate D-ribonucleotide. Nicotinate D-ribonucleotide + Diphosphate + CO2 <=> Quinolinate + 5-Phospho-alpha-D-ribose 1-diphosphate (R03348, EC 2.4.2.19). Catalysed by nicotinate-nucleotide pyrophosphorylase (carboxylating): BF17_11820.
4. Nicotinate D-ribonucleotide <=> Deamino-NAD+. ATP + Nicotinate D-ribonucleotide <=> Diphosphate + Deamino-NAD+ (R03005, EC 2.7.7.1, 2.7.7.18). Catalysed by nicotinate-nucleotide adenylyltransferase: BF17_14050; HTH-type transcriptional regulator, transcriptional repressor of NAD biosynthesis genes: BF17_11215.
5. Deamino-NAD+ => NAD+. ATP + Deamino-NAD+ + L-Glutamine + H2O <=> AMP + Diphosphate + NAD+ + L-Glutamate (R00257, EC 6.3.5.1). Catalysed by NAD+ synthase (glutamine-hydrolysing): BF17_00745.

[Further reactions]
* Succinate semialdehyde => Succinate. Succinate semialdehyde + NAD+ + H2O <=> Succinate + NADH + H+ (R00713, EC 1.2.1.16). Catalysed by succinate-semialdehyde dehydrogenase / glutarate-semialdehyde dehydrogenase: BF17_15595.
* Succinate semialdehyde => Succinate. Succinate semialdehyde + NADP+ + H2O <=> Succinate + NADPH + H+ (R00714, EC 1.2.1.16, 1.2.1.79). Catalysed by succinate-semialdehyde dehydrogenase / glutarate-semialdehyde dehydrogenase: BF17_15595.
* Nicotinate D-ribonucleotide <=> Nicotinate. Nicotinate D-ribonucleotide + Diphosphate + ADP + Orthophosphate <=> Nicotinate + 5-Phospho-alpha-D-ribose 1-diphosphate + ATP + H2O + H+ (R01724, EC 6.3.4.21). Catalysed by nicotinate phosphoribosyltransferase: BF17_16300.
* Nicotinate D-ribonucleotide => Nicotinate D-ribonucleoside. Nicotinate D-ribonucleotide + H2O <=> Nicotinate D-ribonucleoside + Orthophosphate (R03346, EC 3.1.3.5). Catalysed by 5'-nucleotidase: BF17_14160; 5'/3'-nucleotidase: surE (BF17_12170); 5'-nucleotidase / UDP-sugar diphosphatase: ushA (BF17_13530).
* Nicotinate D-ribonucleoside <=> Nicotinate. Nicotinate D-ribonucleoside + Orthophosphate <=> Nicotinate + alpha-D-Ribose 1-phosphate + H+ (R02295, EC 2.4.2.1). Catalysed by purine-nucleoside phosphorylase: BF17_14905; purine-nucleoside phosphorylase: deoD (BF17_11195).
* Deamino-NAD+ => Nicotinate D-ribonucleotide. Deamino-NAD+ + H2O <=> AMP + Nicotinate D-ribonucleotide (R03004, EC 3.6.1.22, 3.6.1.9). Catalysed by NAD+ diphosphatase: nudC (BF17_09555); nucleoside triphosphate diphosphatase: mazG (BF17_12070).
* Nicotinamide => Nicotinate. Nicotinamide + H2O <=> Nicotinate + Ammonia (R01268, EC 3.5.1.19). Catalysed by nicotinamidase/pyrazinamidase: BF17_19475.
* NAD+ => Nicotinamide D-ribonucleotide. NAD+ + H2O <=> AMP + Nicotinamide D-ribonucleotide (R00103, EC 3.6.1.22, 3.6.1.9). Catalysed by NAD+ diphosphatase: nudC; nucleoside triphosphate diphosphatase: mazG.
* Nicotinamide D-ribonucleotide <=> NAD+. ATP + Nicotinamide D-ribonucleotide <=> Diphosphate + NAD+ (R00137, EC 2.7.7.1, 2.7.7.18). Catalysed by nicotinate-nucleotide adenylyltransferase: BF17_14050; HTH-type transcriptional regulator, transcriptional repressor of NAD biosynthesis genes: BF17_11215.
* NAD+ => NADP+. ATP + NAD+ <=> ADP + NADP+ (R00104, EC 2.7.1.23). Catalysed by NAD+ kinase: ppnK (BF17_14550).
* NAD+ <=> NADP+. NADPH + NAD+ <=> NADP+ + NADH (R00112, EC 1.6.1.1). Catalysed by NAD(P) transhydrogenase: BF17_08560.
* NAD+ => Nicotinamide. NAD+ + Histone N6-acetyl-L-lysine + H2O <=> Nicotinamide + Histone-L-lysine + O-Acetyl-ADP-ribose + H+ (R10633, EC 2.3.1.286). Catalysed by NAD-dependent protein deacetylase/lipoamidase: BF17_21620.
* NAD+ => Nicotinamide. NAD+ + Protein N6-acetyl-L-lysine + H2O <=> Nicotinamide + Protein lysine + O-Acetyl-ADP-ribose + H+ (R10634, EC 2.3.1.286). Catalysed by NAD-dependent protein deacetylase/lipoamidase: BF17_21620.
* NAD+ <=> NADP+. NADPH + NAD+ + H+ <=> NADP+ + NADH + H+ (R13176, EC 7.1.1.1). Catalysed by proton-translocating NAD(P)+ transhydrogenase subunit alpha: pntA (BF17_20195); proton-translocating NAD(P)+ transhydrogenase subunit beta: pntB (BF17_20190).
* Nicotinamide D-ribonucleotide => Nicotinate D-ribonucleotide. Nicotinamide D-ribonucleotide + H2O <=> Nicotinate D-ribonucleotide + Ammonia (R02322, EC 3.5.1.42). Catalysed by nicotinamide-nucleotide amidase: BF17_12460.
* Nicotinamide D-ribonucleotide => Nicotinamide-beta-riboside. Nicotinamide D-ribonucleotide + H2O <=> Nicotinamide-beta-riboside + Orthophosphate (R02323, EC 3.1.3.5). Catalysed by 5'-nucleotidase: BF17_14160; 5'/3'-nucleotidase: surE; 5'-nucleotidase / UDP-sugar diphosphatase: ushA.
* Nicotinamide-beta-riboside <=> Nicotinamide. Nicotinamide-beta-riboside + Orthophosphate <=> Nicotinamide + alpha-D-Ribose 1-phosphate (R02294, EC 2.4.2.1). Catalysed by purine-nucleoside phosphorylase: BF17_14905; purine-nucleoside phosphorylase: deoD.
* Nicotinamide-beta-riboside => Nicotinamide D-ribonucleotide. ATP + Nicotinamide-beta-riboside <=> ADP + Nicotinamide D-ribonucleotide (R02324, EC 2.7.1.22). Catalysed by HTH-type transcriptional regulator, transcriptional repressor of NAD biosynthesis genes: BF17_11215.

Name of this pathway: Nicotinate and nicotinamide metabolism - Yersinia similis
KEGG pathway ysi00760
Class: Metabolism > Metabolism of cofactors and vitamins

[Modules complete in this genome]
* NAD biosynthesis, aspartate => quinolinate => NAD (M00115)
